Thhalv10029052m.g targets
Eutrema salsugineum, PlantRegMap

Method: promoter motif matches that lie in conserved elements or pass the FunTFBS conservation filter

Targets with a functional binding site (FunTFBS) (72):
Thhalv10004010m.g Thhalv10023416m.g Thhalv10023716m.g Thhalv10014979m.g Thhalv10019333m.g Thhalv10022301m.g Thhalv10025825m.g Thhalv10016095m.g Thhalv10015785m.g Thhalv10001303m.g Thhalv10000007m.g Thhalv10024254m.g Thhalv10021463m.g Thhalv10020643m.g Thhalv10009288m.g Thhalv10024227m.g Thhalv10004584m.g Thhalv10022929m.g Thhalv10000162m.g Thhalv10004968m.g Thhalv10020261m.g Thhalv10027399m.g Thhalv10003799m.g Thhalv10016285m.g Thhalv10024538m.g
Thhalv10028369m.g Thhalv10025154m.g Thhalv10002729m.g Thhalv10024639m.g Thhalv10005837m.g Thhalv10018522m.g Thhalv10013699m.g Thhalv10018397m.g Thhalv10007078m.g Thhalv10016966m.g Thhalv10005099m.g Thhalv10014150m.g Thhalv10024841m.g Thhalv10003757m.g Thhalv10000072m.g Thhalv10003939m.g Thhalv10021647m.g Thhalv10019819m.g Thhalv10020803m.g Thhalv10007761m.g Thhalv10019026m.g Thhalv10026596m.g Thhalv10021098m.g Thhalv10028988m.g Thhalv10026395m.g
Thhalv10025468m.g Thhalv10023336m.g Thhalv10028779m.g Thhalv10012845m.g Thhalv10012148m.g Thhalv10018589m.g Thhalv10010159m.g Thhalv10014152m.g Thhalv10008165m.g Thhalv10024900m.g Thhalv10012993m.g Thhalv10001930m.g Thhalv10028680m.g Thhalv10013493m.g Thhalv10006183m.g Thhalv10001235m.g Thhalv10027974m.g Thhalv10008119m.g Thhalv10006377m.g Thhalv10014355m.g Thhalv10014049m.g Thhalv10003782m.g

Targets with a motif in a conserved element (307):
Thhalv10027447m.g, Thhalv10017380m.g, Thhalv10026090m.g, Thhalv10005821m.g, Thhalv10004271m.g, Thhalv10013326m.g, Thhalv10001674m.g, Thhalv10000774m.g, Thhalv10026563m.g, Thhalv10006376m.g, Thhalv10024586m.g, Thhalv10000637m.g, Thhalv10021682m.g, Thhalv10012819m.g, Thhalv10008384m.g, Thhalv10023525m.g, Thhalv10024865m.g, Thhalv10008055m.g, Thhalv10000276m.g, Thhalv10007268m.g, Thhalv10016101m.g, Thhalv10010014m.g, Thhalv10012818m.g, Thhalv10029012m.g, Thhalv10001295m.g,
Thhalv10024238m.g, Thhalv10018051m.g, Thhalv10011054m.g, Thhalv10002018m.g, Thhalv10008954m.g, Thhalv10015370m.g, Thhalv10013779m.g, Thhalv10000338m.g, Thhalv10009731m.g, Thhalv10010235m.g, Thhalv10011482m.g, Thhalv10022551m.g, Thhalv10016049m.g, Thhalv10018229m.g, Thhalv10002029m.g, Thhalv10014512m.g, Thhalv10021164m.g, Thhalv10013940m.g, Thhalv10000332m.g, Thhalv10007219m.g, Thhalv10004752m.g, Thhalv10006844m.g, Thhalv10006361m.g, Thhalv10020073m.g, Thhalv10021970m.g,
Thhalv10019600m.g, Thhalv10003863m.g, Thhalv10004442m.g, Thhalv10017291m.g, Thhalv10004340m.g, Thhalv10006570m.g, Thhalv10017727m.g, Thhalv10012528m.g, Thhalv10013133m.g, Thhalv10001498m.g, Thhalv10017325m.g, Thhalv10017474m.g, Thhalv10008899m.g, Thhalv10008683m.g, Thhalv10014336m.g, Thhalv10026095m.g, Thhalv10009604m.g, Thhalv10028856m.g, Thhalv10028757m.g, Thhalv10016407m.g, Thhalv10018656m.g, Thhalv10013841m.g, Thhalv10008970m.g, Thhalv10013654m.g, Thhalv10014523m.g,
Thhalv10026266m.g, Thhalv10018351m.g, Thhalv10018370m.g, Thhalv10007968m.g, Thhalv10025350m.g, Thhalv10002843m.g, Thhalv10022614m.g, Thhalv10007635m.g, Thhalv10008135m.g, Thhalv10016683m.g, Thhalv10006747m.g, Thhalv10013887m.g, Thhalv10020397m.g, Thhalv10024413m.g, Thhalv10018253m.g, Thhalv10016495m.g, Thhalv10006348m.g, Thhalv10007285m.g, Thhalv10001943m.g, Thhalv10007930m.g, Thhalv10024708m.g, Thhalv10027262m.g, Thhalv10003396m.g, Thhalv10007444m.g, Thhalv10028025m.g,
Thhalv10012585m.g, Thhalv10027721m.g, Thhalv10002374m.g, Thhalv10015156m.g, Thhalv10005927m.g, Thhalv10001730m.g, Thhalv10003879m.g, Thhalv10024959m.g, Thhalv10000627m.g, Thhalv10008513m.g, Thhalv10028294m.g, Thhalv10009118m.g, Thhalv10017502m.g, Thhalv10019876m.g, Thhalv10020241m.g, Thhalv10009295m.g, Thhalv10015965m.g, Thhalv10007405m.g, Thhalv10001567m.g, Thhalv10001961m.g, Thhalv10005820m.g, Thhalv10018983m.g, Thhalv10015598m.g, Thhalv10020220m.g, Thhalv10005610m.g,
Thhalv10015395m.g, Thhalv10017219m.g, Thhalv10001932m.g, Thhalv10001456m.g, Thhalv10009696m.g, Thhalv10023565m.g, Thhalv10013735m.g, Thhalv10010500m.g, Thhalv10015949m.g, Thhalv10009421m.g, Thhalv10015861m.g, Thhalv10020337m.g, Thhalv10025164m.g, Thhalv10019277m.g, Thhalv10005511m.g, Thhalv10010498m.g, Thhalv10025508m.g, Thhalv10005362m.g, Thhalv10021660m.g, Thhalv10004265m.g, Thhalv10022022m.g, Thhalv10002073m.g, Thhalv10015844m.g, Thhalv10005184m.g, Thhalv10028364m.g,
Thhalv10029450m.g, Thhalv10028952m.g, Thhalv10008853m.g, Thhalv10007994m.g, Thhalv10012616m.g, Thhalv10009000m.g, Thhalv10026968m.g, Thhalv10021243m.g, Thhalv10004732m.g, Thhalv10020887m.g, Thhalv10012503m.g, Thhalv10017030m.g, Thhalv10000354m.g, Thhalv10024580m.g, Thhalv10010040m.g, Thhalv10003647m.g, Thhalv10016982m.g, Thhalv10008868m.g, Thhalv10003722m.g, Thhalv10023633m.g, Thhalv10000270m.g, Thhalv10000388m.g, Thhalv10016406m.g, Thhalv10002440m.g, Thhalv10022572m.g,
Thhalv10013104m.g, Thhalv10025783m.g, Thhalv10007058m.g, Thhalv10011609m.g, Thhalv10005498m.g, Thhalv10000085m.g, Thhalv10013122m.g, Thhalv10013906m.g, Thhalv10012611m.g, Thhalv10024681m.g, Thhalv10022057m.g, Thhalv10002595m.g, Thhalv10021527m.g, Thhalv10009713m.g, Thhalv10021071m.g, Thhalv10027728m.g, Thhalv10001198m.g, Thhalv10009189m.g, Thhalv10024949m.g, Thhalv10014021m.g, Thhalv10016362m.g, Thhalv10011340m.g, Thhalv10028744m.g, Thhalv10018483m.g, Thhalv10028641m.g,
Thhalv10025993m.g, Thhalv10017783m.g, Thhalv10018098m.g, Thhalv10018211m.g, Thhalv10015215m.g, Thhalv10016747m.g, Thhalv10010835m.g, Thhalv10015577m.g, Thhalv10017083m.g, Thhalv10027627m.g, Thhalv10019793m.g, Thhalv10017027m.g, Thhalv10028842m.g, Thhalv10010777m.g, Thhalv10025798m.g, Thhalv10004321m.g, Thhalv10013518m.g, Thhalv10008219m.g, Thhalv10015550m.g, Thhalv10013039m.g, Thhalv10021942m.g, Thhalv10000180m.g, Thhalv10008643m.g, Thhalv10004138m.g, Thhalv10004575m.g,
Thhalv10011370m.g, Thhalv10019214m.g, Thhalv10018206m.g, Thhalv10011877m.g, Thhalv10008083m.g, Thhalv10013334m.g, Thhalv10016414m.g, Thhalv10012636m.g, Thhalv10023609m.g, Thhalv10000979m.g, Thhalv10007791m.g, Thhalv10006150m.g, Thhalv10005971m.g, Thhalv10025454m.g, Thhalv10021215m.g, Thhalv10026477m.g, Thhalv10008336m.g, Thhalv10012894m.g, Thhalv10007475m.g, Thhalv10002275m.g, Thhalv10025196m.g, Thhalv10019196m.g, Thhalv10019207m.g, Thhalv10024563m.g, Thhalv10006482m.g,
Thhalv10017178m.g, Thhalv10018373m.g, Thhalv10010182m.g, Thhalv10006730m.g, Thhalv10024609m.g, Thhalv10017258m.g, Thhalv10020789m.g, Thhalv10008242m.g, Thhalv10009934m.g, Thhalv10016896m.g, Thhalv10019840m.g, Thhalv10023291m.g, Thhalv10011359m.g, Thhalv10012411m.g, Thhalv10027268m.g, Thhalv10008433m.g, Thhalv10026659m.g, Thhalv10020367m.g, Thhalv10010958m.g, Thhalv10026303m.g, Thhalv10012809m.g, Thhalv10005694m.g, Thhalv10019115m.g, Thhalv10006216m.g, Thhalv10011644m.g,
Thhalv10004496m.g, Thhalv10019862m.g, Thhalv10019495m.g, Thhalv10010098m.g, Thhalv10013148m.g, Thhalv10012237m.g, Thhalv10011061m.g, Thhalv10011490m.g, Thhalv10026288m.g, Thhalv10019201m.g, Thhalv10013481m.g, Thhalv10006389m.g, Thhalv10024559m.g, Thhalv10004636m.g, Thhalv10022720m.g, Thhalv10014075m.g, Thhalv10017892m.g, Thhalv10013981m.g, Thhalv10014276m.g, Thhalv10005192m.g, Thhalv10006098m.g, Thhalv10024477m.g, Thhalv10001774m.g, Thhalv10016998m.g, Thhalv10001733m.g,
Thhalv10017869m.g, Thhalv10020779m.g, Thhalv10009441m.g, Thhalv10008894m.g, Thhalv10018393m.g, Thhalv10010433m.g, Thhalv10013155m.g
